Phosphate and sulfur in Tatumella citrea DSM 13699
Subsystem of EMBL GEMs Tatumella citrea DSM 13699, a genome-scale metabolic model of Tatumella citrea DSM 13699. It holds 7 reactions and 2 genes.
The model file names no subsystems; reactions are grouped by the subsystem or pathway that their identifiers have in BiGG, VMH, KEGG or MetaCyc, so a group may be only a fragment of its pathway.

- O2 + Ethanesulfonate + Flavin mononucleotide reduced => Acetaldehyde + FMN + H+ + H2O + Sulfite in the cytosol. FMN dependent monooxygenase  ethanesulfonate, encoded by WP_087487027.1.
- 4 H+ + 3 NADPH + Sulfite => 3 H2O + Hydrogen sulfide + 3 NADP+ in the cytosol. Sulfite reductase  NADPH2 (EC 1.8.1.2), encoded by WP_087490183.1.
- Methanesulfonate + O2 + Flavin mononucleotide reduced => Formaldehyde + FMN + H+ + H2O + Sulfite in the cytosol. FmnRD dependent monooxygenase  methanesulfonate, encoded by WP_087487027.1.
- O2 + Butanesulfonate + Flavin mononucleotide reduced => Butanal + FMN + H+ + H2O + Sulfite in the cytosol. FMN dependent monooxygenase  butanesulfonate, encoded by WP_087487027.1.
- O2 + Flavin mononucleotide reduced + Hexanesulfonate => FMN + H+ + H2O + Sulfite + Hexanal in the cytosol. FMN dependent monooxygenase  hexanesulfonate, encoded by WP_087487027.1.
- O2 + Flavin mononucleotide reduced + Sulfoacetate => FMN + Glyoxylate + H+ + H2O + Sulfite in the cytosol. FMN dependent monooxygenase  sulfoacetate, encoded by WP_087487027.1.
- O2 + Flavin mononucleotide reduced + Isethionate => FMN + Glycolaldehyde + H+ + H2O + Sulfite in the cytosol. FMN dependent monooxygenase  isethionate, encoded by WP_087487027.1.